B4FNE3
Organism: Zea mays

Ligands in cell-cell communication lists:
- A0A1D6HZX3: listed by PlantPhoneDB; from orthologs
- A0A3L6E408: listed by PlantPhoneDB; from orthologs
- A0A3L6FIC1: listed by PlantPhoneDB; from orthologs
- LOC100273980: listed by PlantPhoneDB; from orthologs